Fatty acid metabolism in Oenanthe oenanthe

Class: Lipid metabolism. Proteins placed by automatic annotation (unreviewed entries).

Other members. Genes: Tmem189 (OENOEN_R12874, A0A7L1ECI9)
